Monobactam biosynthesis - Muribaculum gordoncarteri
KEGG pathway mgod00261
Organism: Muribaculum gordoncarteri (Prokaryotes > Bacteria > Bacteroidota > Muribaculum)
Genes are placed on KEGG's reference pathway by orthology. The organism may not use every step.
Class: Metabolism > Biosynthesis of other secondary metabolites

[Reactions]
- L-Aspartate => 4-Phospho-L-aspartate. ATP + L-Aspartate <=> ADP + 4-Phospho-L-aspartate (R00480, EC 2.7.2.4). Catalysed by aspartate kinase: E7746_05450; bifunctional aspartokinase / homoserine dehydrogenase 1: thrA (E7746_04830).
- Pyruvate + L-Aspartate 4-semialdehyde => (2S,4S)-4-Hydroxy-2,3,4,5-tetrahydrodipicolinate. L-Aspartate 4-semialdehyde + Pyruvate <=> (2S,4S)-4-Hydroxy-2,3,4,5-tetrahydrodipicolinate + H2O (R10147, EC 4.3.3.7). Catalysed by 4-hydroxy-tetrahydrodipicolinate synthase: E7746_06350.
- (2S,4S)-4-Hydroxy-2,3,4,5-tetrahydrodipicolinate => 2,3,4,5-Tetrahydrodipicolinate. 2,3,4,5-Tetrahydrodipicolinate + NAD+ + H2O <=> (2S,4S)-4-Hydroxy-2,3,4,5-tetrahydrodipicolinate + NADH + H+ (R04198, EC 1.17.1.8). Catalysed by 4-hydroxy-tetrahydrodipicolinate reductase: E7746_13105.
- (2S,4S)-4-Hydroxy-2,3,4,5-tetrahydrodipicolinate => 2,3,4,5-Tetrahydrodipicolinate. 2,3,4,5-Tetrahydrodipicolinate + NADP+ + H2O <=> (2S,4S)-4-Hydroxy-2,3,4,5-tetrahydrodipicolinate + NADPH + H+ (R04199, EC 1.17.1.8). Catalysed by 4-hydroxy-tetrahydrodipicolinate reductase: E7746_13105.

[Other genes on the map]
- E7746_10255: aspartate-semialdehyde dehydrogenase [K00133; EC 1.2.1.11]
